One subsystem of Sinorhizobium fredii CCBAU45436 (CarolinSchulte/bacteroid-metabolism), a genome-scale metabolic model of Ensifer fredii: 16 reactions and 23 genes.

1. glutamate racemase, EC 5.1.1.3
   D-Glutamate ⇌ L-Glutamate  (cytosol)
   Genes: COBRAProtein91 or COBRAProtein300
   KEGG R00260

2. aspartate transaminase, EC 2.6.1.1
   L-Aspartate + 2-Oxoglutarate ⇌ L-Glutamate + Oxaloacetate  (cytosol)
   Genes: COBRAProtein469 or COBRAProtein213 or COBRAProtein494 or COBRAProtein336
   KEGG R00355

3. Glutamyl-tRNA synthetase, EC 6.1.1.17
   ATP + H+ + L-Glutamate + tRNA(Glu) → pyrophosphate + AMP + L-Glutamyl-tRNA(Glu)  (cytosol)
   Genes: COBRAProtein258
   KEGG R05578

4. alanine racemase, EC 5.1.1.1
   L-Alanine ⇌ D-Alanine  (cytosol)
   Genes: COBRAProtein517
   KEGG R00401

5. glutamine-fructose-6-phosphate transaminase, EC 2.6.1.16
   L-Glutamine + D-Fructose 6-phosphate → L-Glutamate + D-Glucosamine 6-phosphate  (cytosol)
   Genes: COBRAProtein67 and COBRAProtein347 and COBRAProtein50
   KEGG R00768

6. Aspartate racemase, EC 5.1.1.13
   D-Aspartate ⇌ L-Aspartate  (cytosol)
   Genes: COBRAProtein132
   KEGG R00491

7. L-aspartase, EC 4.3.1.1
   L-Aspartate → H+ + Ammonia + Fumarate  (cytosol)
   KEGG R00490

8. argininosuccinate lyase, EC 4.3.2.1
   N(omega)-(L-Arginino)succinate ⇌ Fumarate + L-Arginine  (cytosol)
   Genes: COBRAProtein219
   KEGG R01086

9. asparagine synthase (glutamine-hydrolysing), EC 6.3.5.4
   ATP + H2O + L-Glutamine + L-Aspartate → pyrophosphate + L-Glutamate + AMP + L-Asparagine  (cytosol)
   Genes: COBRAProtein451
   KEGG R00578

10. argininosuccinate synthase, EC 6.3.4.5
   ATP + L-Aspartate + L-Citrulline → pyrophosphate + AMP + N(omega)-(L-Arginino)succinate  (cytosol)
   Genes: COBRAProtein301
   KEGG R01954

11. Aspartyl-tRNA synthetase, EC 6.1.1.12
   ATP + H+ + L-Aspartate + tRNA(Asp) → pyrophosphate + AMP + L-Aspartyl-tRNA(Asp)  (cytosol)
   Genes: COBRAProtein528
   KEGG R05577

12. aspartate carbamoyltransferase, EC 2.1.3.2
   L-Aspartate + Carbamoyl phosphate → 2 H+ + orthophosphate + N-Carbamoyl-L-aspartate  (cytosol)
   Genes: COBRAProtein18
   KEGG R01397

13. adenylosuccinate synthase, EC 6.3.4.4
   GTP + L-Aspartate + IMP → 2 H+ + orthophosphate + GDP + N6-(1,2-Dicarboxyethyl)-AMP  (cytosol)
   Genes: COBRAProtein227
   KEGG R01135

14. adenylosuccinate lyase, EC 4.3.2.2
   N6-(1,2-Dicarboxyethyl)-AMP → AMP + Fumarate  (cytosol)
   Genes: COBRAProtein77
   KEGG R01083

15. Alanyl-tRNA synthetase, EC 6.1.1.7
   ATP + H+ + L-Alanine + tRNA(Ala) → pyrophosphate + AMP + L-Alanyl-tRNA(Ala)  (cytosol)
   Genes: COBRAProtein93
   KEGG R03038

16. carbamoyl-phosphate synthase (glutamine-hydrolysing), EC 6.3.5.5
   2 ATP + H2O + L-Glutamine + Bicarbonate → H+ + L-Glutamate + orthophosphate + 2 ADP + Carbamoyl phosphate  (cytosol)
   Genes: (COBRAProtein83 or COBRAProtein449) and COBRAProtein169
   KEGG R00575

Genes: COBRAProtein451, COBRAProtein91, COBRAProtein300, COBRAProtein517, COBRAProtein219, COBRAProtein77, COBRAProtein301, COBRAProtein469, COBRAProtein213, COBRAProtein494, COBRAProtein336, COBRAProtein67, COBRAProtein347, COBRAProtein50, COBRAProtein132, COBRAProtein93, COBRAProtein258, COBRAProtein528, COBRAProtein18, COBRAProtein227, COBRAProtein83, COBRAProtein449, COBRAProtein169

Subsystem: Alanine, Aspartate and Glutamate metabolism